mitochondrial fatty acid beta-oxidation of saturated fatty acids

Organism: Sus scrofa
Source: Reactome R-SSC-77286; GO: fatty acid beta-oxidation (GO:0006635)

Inferred computationally, by protein orthology, from the curated human pathway; names of forms and residue numbers follow that pathway's proteins.

Part of: Mitochondrial Fatty Acid Beta-Oxidation
Child pathways:
- Beta oxidation of palmitoyl-CoA to myristoyl-CoA (followed by: Beta oxidation of myristoyl-CoA to lauroyl-CoA)
- Beta oxidation of myristoyl-CoA to lauroyl-CoA (followed by: Beta oxidation of lauroyl-CoA to decanoyl-CoA-CoA)
- Beta oxidation of lauroyl-CoA to decanoyl-CoA-CoA (followed by: Beta oxidation of decanoyl-CoA to octanoyl-CoA-CoA)
- Beta oxidation of decanoyl-CoA to octanoyl-CoA-CoA (followed by: Beta oxidation of octanoyl-CoA to hexanoyl-CoA)
- Beta oxidation of octanoyl-CoA to hexanoyl-CoA (followed by: Beta oxidation of hexanoyl-CoA to butanoyl-CoA)
- Beta oxidation of hexanoyl-CoA to butanoyl-CoA (followed by: Beta oxidation of butanoyl-CoA to acetyl-CoA)
- Beta oxidation of butanoyl-CoA to acetyl-CoA

Genes (sub-pathways included) (8): ACADL, ACADS, ACADVL, ECHS1, HADH, HADHA, HADHB, MECR